Starch and sucrose metabolism - Sphaerodactylus townsendi (Townsend's least gecko)
KEGG pathway stow00500
Organism: Sphaerodactylus townsendi (Townsend's least gecko) (Eukaryotes > Animals > Reptiles > Squamata)
Derived from the reference map by orthology, which does not show that the pathway is active here.
Class: Metabolism > Carbohydrate metabolism

Glycogen biosynthesis, glucose-1P => glycogen/starch (module M00854, complete in this genome):
(1) D-Glucose 1-phosphate => UDP-glucose. UTP + D-Glucose 1-phosphate <=> Diphosphate + UDP-glucose (R00289, EC 2.7.7.9). Catalysed by UTP--glucose-1-phosphate uridylyltransferase: UGP2 (125435509).
(2) UDP-glucose => Amylose. UDP-glucose + Amylose <=> UDP + Amylose (R00292, EC 2.4.1.11). Catalysed by glycogen synthase: GYS2 (125434315), GYS1 (125444989); glycogenin: GYG2 (125431066), GYG1 (125437652).
(3) From the substrate of step 1: D-Glucose 1-phosphate => ADP-glucose. Reaction R00948. No gene is listed for this step.
(4) ADP-glucose => Amylose. Reaction R02421. No gene is listed for this step.
(5) Amylose <=> Starch (R02110, EC 2.4.1.18). Catalysed by 1,4-alpha-glucan branching enzyme: GBE1 (125431300).

Glycogen degradation, glycogen => glucose-6P (module M00855, complete in this genome):
(1) Starch => D-Glucose 1-phosphate. Starch + Orthophosphate <=> Amylose + D-Glucose 1-phosphate (R02111, EC 2.4.1.1). Catalysed by glycogen phosphorylase: PYGL (125426429), PYGM (125442744), PYGB (125446086); glycogen debranching enzyme: AGL (125432681).
(2) D-Glucose 1-phosphate <=> D-Glucose 6-phosphate (R08639, EC 5.4.2.2). Catalysed by phosphoglucomutase: PGM1 (125432628).

Further reactions:
- D-Glucose => D-Glucose 6-phosphate. ATP + D-Glucose <=> ADP + D-Glucose 6-phosphate (R00299, EC 2.7.1.1, 2.7.1.2). Catalysed by hexokinase: HK3 (125427802), 125437545, 125441829; glucokinase: GCK (125442282).
- D-Glucose 6-phosphate => D-Glucose. D-Glucose 6-phosphate + H2O <=> D-Glucose + Orthophosphate (R00303, EC 3.1.3.9). Catalysed by glucose-6-phosphatase: G6PC2 (125426218), 125443727, 125443728, G6PC3 (125445331).
- alpha,alpha-Trehalose => D-Glucose. alpha,alpha-Trehalose + H2O <=> 2 D-Glucose (R00010, EC 3.2.1.28). Catalysed by alpha,alpha-trehalase: TREH (125441015).
- D-Glucose 6-phosphate <=> D-Fructose 6-phosphate (R00771, EC 5.3.1.9). Catalysed by glucose-6-phosphate isomerase: GPI (125443486).
- D-Glucose 1-phosphate => alpha-D-Glucose 1,6-bisphosphate. 3-Phospho-D-glyceroyl phosphate + D-Glucose 1-phosphate <=> 3-Phospho-D-glycerate + alpha-D-Glucose 1,6-bisphosphate (R01660, EC 2.7.1.106). Catalysed by glucose-1,6-bisphosphate synthase: PGM2L1 (125430989).
- Cellobiose => D-Glucose. Cellobiose + H2O <=> 2 D-Glucose (R00306, EC 3.2.1.21). Catalysed by beta-glucosidase: 125435693.
- Cellodextrin => Cellobiose + D-Glucose. Cellodextrin + (n-2) H2O <=> (n-2) D-Glucose + Cellobiose (R02887, EC 3.2.1.21). Catalysed by beta-glucosidase: 125435693.
- Starch => D-Glucose. Starch + H2O <=> D-Glucose + Starch (R01790, EC 3.2.1.3). Catalysed by maltase-glucoamylase: SI (125438617).
- Starch <=> Dextrin + Maltose (R02112, EC 3.2.1.1). Catalysed by alpha-amylase: 125432722.
- Maltose => D-Glucose. Maltose + H2O <=> 2 D-Glucose (R00028, EC 3.2.1.20). Catalysed by alpha-glucosidase: 125435391; maltase-glucoamylase: SI; lysosomal alpha-glucosidase: GAA (125430107), 125430994; neutral alpha-glucosidase C: GANC (125426955).
- Dextrin => D-Glucose. Dextrin + H2O <=> D-Glucose + Dextrin (R01791, EC 3.2.1.3). Catalysed by maltase-glucoamylase: SI.
- Maltodextrin => Maltose. Maltodextrin + H2O <=> Maltose (R11262, EC 3.2.1.1). Catalysed by alpha-amylase: 125432722.
- UDP-glucose => D-Glucose 1-phosphate. UDP-glucose + H2O <=> UMP + D-Glucose 1-phosphate (R00287, EC 3.6.1.9). Catalysed by ectonucleotide pyrophosphatase/phosphodiesterase family member 1/3: ENPP3 (125429473), ENPP1 (125437657).
- Sucrose => D-Glucose + D-Fructose. Sucrose + H2O <=> D-Fructose + D-Glucose (R00801, EC 3.2.1.20). Catalysed by alpha-glucosidase: 125435391; maltase-glucoamylase: SI; lysosomal alpha-glucosidase: GAA, 125430994; neutral alpha-glucosidase C: GANC.
- D-Fructose => D-Fructose 6-phosphate. ATP + D-Fructose <=> ADP + D-Fructose 6-phosphate (R00760, EC 2.7.1.1). Catalysed by hexokinase: HK3, 125437545, 125441829.
- beta-D-Glucoside => D-Glucose. beta-D-Glucoside + H2O <=> D-Glucose + ROH (R03527, EC 3.2.1.21). Catalysed by beta-glucosidase: 125435693.

Other genes on the map:
- PGM2 (125440098): phosphopentomutase [K15779; EC 5.4.2.2, 5.4.2.7]

Modules complete in this genome:
- Glycogen degradation, glycogen => glucose-6P (M00855)
- Glycogen biosynthesis, glucose-1P => glycogen/starch (M00854)
